UMP biosynthesis via salvage pathway in Mediterraneibacter torques

Class: Pyrimidine metabolism. Proteins placed by automatic annotation (unreviewed entries).

Sub-pathway: uracil from uridine (phosphorylase route)
Step 1 of 1: uridine phosphorylase (EC 2.4.2.3); pyrimidine-nucleoside phosphorylase (EC 2.4.2.2). Genes: udp (RTSSTS7063_02593, A0A564UK57)
  uridine + phosphate = alpha-D-ribose 1-phosphate + uracil [RHEA:24388]

Sub-pathway: UMP from uracil
Step 1 of 1: uracil phosphoribosyltransferase (EC 2.4.2.9). Genes: upp (RTSSTS7063_02592, A0A564UK47)
  UMP + diphosphate = 5-phospho-alpha-D-ribose 1-diphosphate + uracil [RHEA:13017]
